Organism: Xanthomarina gelatinilytica. Proteins placed by automatic annotation (unreviewed entries).

Sub-pathway: L-homocysteine from S-adenosyl-L-homocysteine
Step 1 of 1: adenosylhomocysteinase (EC 3.13.2.1). Genes: ahcY (D778_01585, M7MLC7)
  S-adenosyl-L-homocysteine + H2O = L-homocysteine + adenosine [RHEA:21708]

Pathway: L-homocysteine biosynthesis (amino-acid biosynthesis) in Xanthomarina gelatinilytica.
